EMBL GEMs Varibaculum timonense Marseille P3369: Oxidative Phosphorylation
Organism: Varibaculum timonense Marseille P3369
4 reactions and 5 genes.
The model file names no subsystems; reactions are grouped by the subsystem or pathway that their identifiers have in BiGG, VMH, KEGG or MetaCyc, so a group may be only a fragment of its pathway.

- ATP [cytosol] + H2O [cytosol] + Calcium [extracellular space] => ADP [cytosol] + Calcium [cytosol] + H+ [cytosol] + Phosphate [cytosol]. Calcium transport via ABC system (EC 3.6.3.8), encoded by WP_080912178.1.
- L-Lactate + Ubiquinone-8 => Pyruvate + Ubiquinol-8 in the cytosol. L-Lactate dehydrogenase (ubiquinone) (EC 1.1.2.3), encoded by WP_080913848.1.
- L-Lactate + Menaquinone 8 => Menaquinol 8 + Pyruvate in the cytosol. L-Lactate dehydrogenase (menaquinone) (EC 1.1.2.3), encoded by WP_080913848.1.
- H+ + Nicotinamide adenine dinucleotide phosphate - reduced + Oxidized thioredoxin => Nicotinamide adenine dinucleotide phosphate + Reduced thioredoxin in the cytosol. Thioredoxin reductase (NADPH) (EC 1.8.1.9), encoded by WP_080912774.1 or WP_080912933.1 or WP_080913250.1.

Genes: WP_080912178.1, WP_080913848.1, WP_080912774.1, WP_080912933.1, WP_080913250.1